Organism: Sphaerimonospora thailandensis. Proteins placed by automatic annotation (unreviewed entries).

Sub-pathway: CoA from (R)-pantothenate
Step 1 of 5: pantothenate kinase (EC 2.7.1.33). Genes: coaA (Mth01_19450, A0A8J3VYP9), coaX (Mth01_31020, A0A8J3VZ89)
  (R)-pantothenate + ATP = (R)-4'-phosphopantothenate + ADP + H(+) [RHEA:16373]
Step 3 of 5: phosphopantothenoylcysteine decarboxylase (EC 4.1.1.36); phosphopantothenate--cysteine ligase (CTP) (EC 6.3.2.5). Genes: coaBC (Mth01_04330, A0A8J3VXR6)
  N-[(R)-4-phosphopantothenoyl]-L-cysteine + H(+) = (R)-4'-phosphopantetheine + CO2 [RHEA:16793]
  (R)-4'-phosphopantothenate + L-cysteine + CTP = N-[(R)-4-phosphopantothenoyl]-L-cysteine + CMP + diphosphate + H(+) [RHEA:19397]
Step 4 of 5: pantetheine-phosphate adenylyltransferase (EC 2.7.7.3). Genes: coaD (Mth01_29430, A0A8J3R9A4)
  (R)-4'-phosphopantetheine + ATP + H(+) = 3'-dephospho-CoA + diphosphate [RHEA:19801]
Step 5 of 5: dephospho-CoA kinase (EC 2.7.1.24). Genes: coaE (Mth01_05640, A0A8J3VXV5)
  3'-dephospho-CoA + ATP = ADP + CoA + H(+) [RHEA:18245]

Pathway: coenzyme A biosynthesis (cofactor biosynthesis) in Sphaerimonospora thailandensis.
